Glutathione biosynthesis in Tardiphaga robiniae

Class: Sulfur metabolism. Proteins placed by automatic annotation (unreviewed entries).

Sub-pathway: glutathione from L-cysteine and L-glutamate
Step 2 of 2: glutathione synthase (EC 6.3.2.3). Genes: gshB (A4A58_05110, A0A161SVD6)
  gamma-L-glutamyl-L-cysteine + glycine + ATP = glutathione + ADP + phosphate + H(+) [RHEA:13557]
